EMBL GEMs Acinetobacter gerneri DSM 14967 CIP 107464: Transport, Inner Membrane (part 2 of 2)
Organism: Acinetobacter gerneri DSM 14967 CIP 107464
197 reactions and 97 genes.
The model file names no subsystems; reactions are grouped by the subsystem or pathway that their identifiers have in BiGG, VMH, KEGG or MetaCyc, so a group may be only a fragment of its pathway.

112. Methanesulfonate transport via ABC system (periplasm)
   ATP [cytosol] + H2O [cytosol] + Methanesulfonate [periplasm] => ADP [cytosol] + H+ [cytosol] + Methanesulfonate [cytosol] + Phosphate [cytosol]
   Genes: (F960_RS04210 [WP_004858632_1] and ssuC [WP_004858641_1] and F960_RS04230 [WP_004858643_1]) or (WP_004858635.1 and ssuC [WP_004858641_1] and F960_RS04230 [WP_004858643_1]) or (tauC [WP_004871588_1] and tauB [WP_004871592_1] and tauA [WP_004871594_1])

113. XYLtpp
   M-Xylene [periplasm] <=> M-Xylene [cytosol]

114. Nicotinic acid uptake (periplasm)
   Nicotinate [periplasm] => Nicotinate [cytosol]

115. NMN transport via NMN glycohydrolase (periplasm), EC 3.2.2.14
   H2O [cytosol] + NMN [periplasm] => H+ [cytosol] + Nicotinamide [cytosol] + Alpha-D-Ribose 5-phosphate [cytosol]

116. Oxaloacetate transport via proton symport 2 H  periplasm
   2 H+ [periplasm] + Oxaloacetate [periplasm] => 2 H+ [cytosol] + Oxaloacetate [cytosol]
   Genes: F960_RS07430 [WP_004861588_1] or F960_RS16490 [WP_004867719_1] or F960_RS07565 [WP_020846764_1]

117. Orotate transport via proton symport (2 H) (periplasm)
   2 H+ [periplasm] + Orotate [periplasm] => 2 H+ [cytosol] + Orotate [cytosol]
   Genes: F960_RS07430 [WP_004861588_1] or F960_RS07565 [WP_020846764_1]

118. Oxalate:Formate antiporter (periplasm)
   Formate [cytosol] + Oxalate [periplasm] <=> Oxalate [cytosol] + Formate [periplasm]

119. Phosphatidate transport via ABC system (n-C12:0, periplasm)
   ATP [cytosol] + H2O [cytosol] + 1,2-didodecanoyl-sn-glycerol 3-phosphate [cytosol] => ADP [cytosol] + H+ [cytosol] + Phosphate [cytosol] + 1,2-didodecanoyl-sn-glycerol 3-phosphate [periplasm]
   Genes: F960_RS12270 [WP_004865582_1] or F960_RS19240 [WP_004869974_1]

120. Phosphatidate transport via ABC system (n-C14:0, periplasm)
   ATP [cytosol] + H2O [cytosol] + 1,2-ditetradecanoyl-sn-glycerol 3-phosphate [cytosol] => ADP [cytosol] + H+ [cytosol] + Phosphate [cytosol] + 1,2-ditetradecanoyl-sn-glycerol 3-phosphate [periplasm]
   Genes: F960_RS12270 [WP_004865582_1] or F960_RS19240 [WP_004869974_1]

121. Phosphatidate transport via ABC system (n-C14:1, periplasm)
   ATP [cytosol] + H2O [cytosol] + 1,2-ditetradec-7-enoyl-sn-glycerol 3-phosphate [cytosol] => ADP [cytosol] + H+ [cytosol] + Phosphate [cytosol] + 1,2-ditetradec-7-enoyl-sn-glycerol 3-phosphate [periplasm]
   Genes: F960_RS12270 [WP_004865582_1] or F960_RS19240 [WP_004869974_1]

122. Phosphatidate transport via ABC system (n-C16:0, periplasm)
   ATP [cytosol] + H2O [cytosol] + 1,2-dihexadecanoyl-sn-glycerol 3-phosphate [cytosol] => ADP [cytosol] + H+ [cytosol] + Phosphate [cytosol] + 1,2-dihexadecanoyl-sn-glycerol 3-phosphate [periplasm]
   Genes: F960_RS12270 [WP_004865582_1] or F960_RS19240 [WP_004869974_1]

123. Phosphatidate transport via ABC system (n-C16:1, periplasm)
   ATP [cytosol] + H2O [cytosol] + 1,2-dihexadec-9-enoyl-sn-glycerol 3-phosphate [cytosol] => ADP [cytosol] + H+ [cytosol] + Phosphate [cytosol] + 1,2-dihexadec-9-enoyl-sn-glycerol 3-phosphate [periplasm]
   Genes: F960_RS12270 [WP_004865582_1] or F960_RS19240 [WP_004869974_1]

124. Phosphatidate transport via ABC system (n-C18:0, periplasm)
   ATP [cytosol] + H2O [cytosol] + 1,2-dioctadecanoyl-sn-glycerol 3-phosphate [cytosol] => ADP [cytosol] + H+ [cytosol] + Phosphate [cytosol] + 1,2-dioctadecanoyl-sn-glycerol 3-phosphate [periplasm]
   Genes: F960_RS12270 [WP_004865582_1] or F960_RS19240 [WP_004869974_1]

125. Phosphatidate transport via ABC system (n-C18:1, periplasm)
   ATP [cytosol] + H2O [cytosol] + 1,2-dioctadec-11-enoyl-sn-glycerol 3-phosphate [cytosol] => ADP [cytosol] + H+ [cytosol] + Phosphate [cytosol] + 1,2-dioctadec-11-enoyl-sn-glycerol 3-phosphate [periplasm]
   Genes: F960_RS12270 [WP_004865582_1] or F960_RS19240 [WP_004869974_1]

126. Phenylacetic acid transport via sodium symport MSF
   Sodium [periplasm] + Phenylacetic acid [periplasm] <=> Sodium [cytosol] + Phenylacetic acid [cytosol]
   Genes: F960_RS19265 [WP_035373289_1]

127. Phosphatidylethanolamine transport via ABC system (n-C12:0, periplasm)
   ATP [cytosol] + H2O [cytosol] + Phosphatidylethanolamine (didodecanoyl, n-C12:0) [cytosol] => ADP [cytosol] + H+ [cytosol] + Phosphate [cytosol] + Phosphatidylethanolamine (didodecanoyl, n-C12:0) [periplasm]
   Genes: msbA [WP_004860865_1] or F960_RS12270 [WP_004865582_1] or F960_RS19240 [WP_004869974_1]

128. Phosphatidylethanolamine transport via ABC system (n-C14:0, periplasm)
   ATP [cytosol] + H2O [cytosol] + Phosphatidylethanolamine (ditetradecanoyl, n-C14:0) [cytosol] => ADP [cytosol] + H+ [cytosol] + Phosphate [cytosol] + Phosphatidylethanolamine (ditetradecanoyl, n-C14:0) [periplasm]
   Genes: F960_RS12270 [WP_004865582_1] or F960_RS19240 [WP_004869974_1]

129. Phosphatidylethanolamine transport via ABC system (n-C14:1, periplasm)
   ATP [cytosol] + H2O [cytosol] + Phosphatidylethanolamine (ditetradec-7-enoyl, n-C14:1) [cytosol] => ADP [cytosol] + H+ [cytosol] + Phosphate [cytosol] + Phosphatidylethanolamine (ditetradec-7-enoyl, n-C14:1) [periplasm]
   Genes: F960_RS12270 [WP_004865582_1] or F960_RS19240 [WP_004869974_1]

130. Phosphatidylethanolamine transport via ABC system (n-C16:0, periplasm)
   ATP [cytosol] + H2O [cytosol] + Phosphatidylethanolamine (dihexadecanoyl, n-C16:0) [cytosol] => ADP [cytosol] + H+ [cytosol] + Phosphate [cytosol] + Phosphatidylethanolamine (dihexadecanoyl, n-C16:0) [periplasm]
   Genes: msbA [WP_004860865_1] or F960_RS12270 [WP_004865582_1] or F960_RS19240 [WP_004869974_1]

131. Phosphatidylethanolamine transport via ABC system (n-C16:1, periplasm)
   ATP [cytosol] + H2O [cytosol] + Phosphatidylethanolamine (dihexadec-9enoyl, n-C16:1) [cytosol] => ADP [cytosol] + H+ [cytosol] + Phosphate [cytosol] + Phosphatidylethanolamine (dihexadec-9enoyl, n-C16:1) [periplasm]
   Genes: msbA [WP_004860865_1] or F960_RS12270 [WP_004865582_1] or F960_RS19240 [WP_004869974_1]

132. Phosphatidylethanolamine transport via ABC system (n-C18:0, periplasm)
   ATP [cytosol] + H2O [cytosol] + Phosphatidylethanolamine (dioctadecanoyl, n-C18:0) [cytosol] => ADP [cytosol] + H+ [cytosol] + Phosphate [cytosol] + Phosphatidylethanolamine (dioctadecanoyl, n-C18:0) [periplasm]
   Genes: msbA [WP_004860865_1] or F960_RS12270 [WP_004865582_1] or F960_RS19240 [WP_004869974_1]

133. Phosphatidylethanolamine transport via ABC system (n-C18:1, periplasm)
   ATP [cytosol] + H2O [cytosol] + Phosphatidylethanolamine (dioctadec-11-enoyl, n-C18:1) [cytosol] => ADP [cytosol] + H+ [cytosol] + Phosphate [cytosol] + Phosphatidylethanolamine (dioctadec-11-enoyl, n-C18:1) [periplasm]
   Genes: msbA [WP_004860865_1] or F960_RS12270 [WP_004865582_1] or F960_RS19240 [WP_004869974_1]

134. Phosphatidylglycerol transport via ABC system (n-C12:0, periplasm)
   ATP [cytosol] + H2O [cytosol] + Phosphatidylglycerol (didodecanoyl, n-C12:0) [cytosol] => ADP [cytosol] + H+ [cytosol] + Phosphate [cytosol] + Phosphatidylglycerol (didodecanoyl, n-C12:0) [periplasm]
   Genes: F960_RS12270 [WP_004865582_1] or F960_RS19240 [WP_004869974_1]

135. Phosphatidylglycerol transport via ABC system (n-C14:0, periplasm)
   ATP [cytosol] + H2O [cytosol] + Phosphatidylglycerol (ditetradecanoyl, n-C14:0) [cytosol] => ADP [cytosol] + H+ [cytosol] + Phosphate [cytosol] + Phosphatidylglycerol (ditetradecanoyl, n-C14:0) [periplasm]
   Genes: F960_RS12270 [WP_004865582_1] or F960_RS19240 [WP_004869974_1]

136. Phosphatidylglycerol transport via ABC system (n-C14:1, periplasm)
   ATP [cytosol] + H2O [cytosol] + Phosphatidylglycerol (ditetradec-7-enoyl, n-C14:1) [cytosol] => ADP [cytosol] + H+ [cytosol] + Phosphate [cytosol] + Phosphatidylglycerol (ditetradec-7-enoyl, n-C14:1) [periplasm]
   Genes: F960_RS12270 [WP_004865582_1] or F960_RS19240 [WP_004869974_1]

137. Phosphatidylglycerol transport via ABC system (n-C16:0, periplasm)
   ATP [cytosol] + H2O [cytosol] + Phosphatidylglycerol (dihexadecanoyl, n-C16:0) [cytosol] => ADP [cytosol] + H+ [cytosol] + Phosphate [cytosol] + Phosphatidylglycerol (dihexadecanoyl, n-C16:0) [periplasm]
   Genes: F960_RS12270 [WP_004865582_1] or F960_RS19240 [WP_004869974_1]

138. Phosphatidylglycerol transport via ABC system (n-C16:1, periplasm)
   ATP [cytosol] + H2O [cytosol] + Phosphatidylglycerol (dihexadec-9-enoyl, n-C16:1) [cytosol] => ADP [cytosol] + H+ [cytosol] + Phosphate [cytosol] + Phosphatidylglycerol (dihexadec-9-enoyl, n-C16:1) [periplasm]
   Genes: F960_RS12270 [WP_004865582_1] or F960_RS19240 [WP_004869974_1]

139. Phosphatidylglycerol transport via ABC system (n-C18:0, periplasm)
   ATP [cytosol] + H2O [cytosol] + Phosphatidylglycerol (dioctadecanoyl, n-C18:0) [cytosol] => ADP [cytosol] + H+ [cytosol] + Phosphate [cytosol] + Phosphatidylglycerol (dioctadecanoyl, n-C18:0) [periplasm]
   Genes: F960_RS12270 [WP_004865582_1] or F960_RS19240 [WP_004869974_1]

140. Phosphatidylglycerol transport via ABC system (n-C18:1, periplasm)
   ATP [cytosol] + H2O [cytosol] + Phosphatidylglycerol (dioctadec-11-enoyl, n-C18:1) [cytosol] => ADP [cytosol] + H+ [cytosol] + Phosphate [cytosol] + Phosphatidylglycerol (dioctadec-11-enoyl, n-C18:1) [periplasm]
   Genes: F960_RS12270 [WP_004865582_1] or F960_RS19240 [WP_004869974_1]

141. Phosphatidylglycerophosphate transport via ABC system (n-C12:0, periplasm)
   ATP [cytosol] + H2O [cytosol] + Phosphatidylglycerophosphate (didodecanoyl, n-C12:0) [cytosol] => ADP [cytosol] + H+ [cytosol] + Phosphate [cytosol] + Phosphatidylglycerophosphate (didodecanoyl, n-C12:0) [periplasm]
   Genes: msbA [WP_004860865_1] or F960_RS12270 [WP_004865582_1] or F960_RS19240 [WP_004869974_1]

142. Phosphatidylglycerophosphate transport via ABC system (n-C14:0, periplasm)
   ATP [cytosol] + H2O [cytosol] + Phosphatidylglycerophosphate (ditetradecanoyl, n-C14:0) [cytosol] => ADP [cytosol] + H+ [cytosol] + Phosphate [cytosol] + Phosphatidylglycerophosphate (ditetradecanoyl, n-C14:0) [periplasm]
   Genes: F960_RS12270 [WP_004865582_1] or F960_RS19240 [WP_004869974_1]

143. Phosphatidylglycerophosphate transport via ABC system (n-C14:1, periplasm)
   ATP [cytosol] + H2O [cytosol] + Phosphatidylglycerophosphate (ditetradec-7-enoyl, n-C14:1) [cytosol] => ADP [cytosol] + H+ [cytosol] + Phosphate [cytosol] + Phosphatidylglycerophosphate (ditetradec-7-enoyl, n-C14:1) [periplasm]
   Genes: F960_RS12270 [WP_004865582_1] or F960_RS19240 [WP_004869974_1]

144. Phosphatidylglycerophosphate transport via ABC system (n-C16:0, periplasm)
   ATP [cytosol] + H2O [cytosol] + Phosphatidylglycerophosphate (dihexadecanoyl, n-C16:0) [cytosol] => ADP [cytosol] + H+ [cytosol] + Phosphate [cytosol] + Phosphatidylglycerophosphate (dihexadecanoyl, n-C16:0) [periplasm]
   Genes: msbA [WP_004860865_1] or F960_RS12270 [WP_004865582_1] or F960_RS19240 [WP_004869974_1]

145. Phosphatidylglycerophosphate transport via ABC system (n-C16:1, periplasm)
   ATP [cytosol] + H2O [cytosol] + Phosphatidylglycerophosphate (dihexadec-9-enoyl, n-C16:1) [cytosol] => ADP [cytosol] + H+ [cytosol] + Phosphate [cytosol] + Phosphatidylglycerophosphate (dihexadec-9-enoyl, n-C16:1) [periplasm]
   Genes: msbA [WP_004860865_1] or F960_RS12270 [WP_004865582_1] or F960_RS19240 [WP_004869974_1]

146. Phosphatidylglycerophosphate transport via ABC system (n-C18:0, periplasm)
   ATP [cytosol] + H2O [cytosol] + Phosphatidylglycerophosphate (dioctadecanoyl, n-C18:0) [cytosol] => ADP [cytosol] + H+ [cytosol] + Phosphate [cytosol] + Phosphatidylglycerophosphate (dioctadecanoyl, n-C18:0) [periplasm]
   Genes: msbA [WP_004860865_1] or F960_RS12270 [WP_004865582_1] or F960_RS19240 [WP_004869974_1]

147. Phosphatidylglycerophosphate transport via ABC system (n-C18:1, periplasm)
   ATP [cytosol] + H2O [cytosol] + Phosphatidylglycerophosphate (dioctadec-11-enoyl, n-C18:1) [cytosol] => ADP [cytosol] + H+ [cytosol] + Phosphate [cytosol] + Phosphatidylglycerophosphate (dioctadec-11-enoyl, n-C18:1) [periplasm]
   Genes: msbA [WP_004860865_1] or F960_RS12270 [WP_004865582_1] or F960_RS19240 [WP_004869974_1]

148. L-phenylalanine reversible transport via proton symport (periplasm)
   H+ [periplasm] + L-Phenylalanine [periplasm] <=> H+ [cytosol] + L-Phenylalanine [cytosol]
   Genes: F960_RS02375 [WP_004856989_1] or F960_RS02720 [WP_004857181_1] or F960_RS07120 [WP_004861429_1] or yddG [WP_004869424_1]

149. Phosphate transport in via three Na+ symporter (periplasm)
   3 Sodium [periplasm] + Phosphate [periplasm] => 3 Sodium [cytosol] + Phosphate [cytosol]
   Genes: F960_RS03790 [WP_004858390_1]

150. Na+/Propionate symporter (periplasm)
   Sodium [periplasm] + Propionate (n-C3:0) [periplasm] => Sodium [cytosol] + Propionate (n-C3:0) [cytosol]
   Genes: putP [WP_004856980_1]

151. 3-phenylpropionate transport via proton symport, reversible (periplasm)
   H+ [periplasm] + Phenylpropanoate [periplasm] <=> H+ [cytosol] + Phenylpropanoate [cytosol]
   Genes: F960_RS11800 [WP_035373136_1]

152. L-Prolinylglycine (Pro-Gly) transport via ABC system (periplasm)
   ATP [cytosol] + H2O [cytosol] + L-Prolinylglycine [periplasm] => ADP [cytosol] + H+ [cytosol] + Phosphate [cytosol] + L-Prolinylglycine [cytosol]

153. L-proline reversible transport via proton symport (periplasm)
   H+ [periplasm] + L-Proline [periplasm] <=> H+ [cytosol] + L-Proline [cytosol]
   Genes: proP [WP_004856941_1] or F960_RS02610 [WP_004857123_1] or F960_RS17145 [WP_004868031_1]

154. Na+/Proline-L symporter (periplasm)
   Sodium [periplasm] + L-Proline [periplasm] => Sodium [cytosol] + L-Proline [cytosol]
   Genes: putP [WP_004856980_1]

155. Putrescine transport via ABC system (periplasm), EC 3.6.3.31
   ATP [cytosol] + H2O [cytosol] + Putrescine [periplasm] => ADP [cytosol] + H+ [cytosol] + Phosphate [cytosol] + Putrescine [cytosol]
   Genes: F960_RS11845 [WP_004865420_1]

156. Putrescine transport in via proton symport
   H+ [periplasm] + Putrescine [periplasm] => H+ [cytosol] + Putrescine [cytosol]
   Genes: F960_RS02130 [WP_004856858_1]

157. P XYLtpp
   P-methyltoluene [periplasm] <=> P-methyltoluene [cytosol]

158. Pyridoxamine import
   Pyridoxamine [periplasm] => Pyridoxamine [cytosol]

159. Pyridoxine import
   Pyridoxine [periplasm] => Pyridoxine [cytosol]

160. Salmochelin S4 transport via ABC system periplasm
   ATP [cytosol] + H2O [cytosol] + Salmochelin-S4 [cytosol] => ADP [cytosol] + H+ [cytosol] + Phosphate [cytosol] + Salmochelin-S4 [periplasm]
   Genes: F960_RS11260 [WP_004864233_1]

161. D-sorbitol transport via PEP:Pyr PTS (periplasm)
   Phosphoenolpyruvate [cytosol] + D-Sorbitol [periplasm] => Pyruvate [cytosol] + D-Sorbitol 6-phosphate [cytosol]

162. L-serine via sodium symport (periplasm)
   Sodium [periplasm] + L-Serine [periplasm] => Sodium [cytosol] + L-Serine [cytosol]
   Genes: sstT [WP_004865573_1]

163. Shikimate transport in via proton symport (periplasm)
   H+ [periplasm] + Shikimate [periplasm] => H+ [cytosol] + Shikimate [cytosol]
   Genes: F960_RS03870 [WP_004858430_1] or shiA [WP_004868269_1]

164. Sulfite transport via ABC system (periplasm)
   ATP [cytosol] + H2O [cytosol] + Sulfite [periplasm] => ADP [cytosol] + H+ [cytosol] + Phosphate [cytosol] + Sulfite [cytosol]
   Genes: F960_RS10950 [WP_004864055_1] and cysW [WP_004864058_1] and cysT [WP_004864061_1] and F960_RS18945 [WP_004869869_1]

165. Spermidine transport out via proton antiport (periplasm)
   Spermidine [cytosol] + H+ [periplasm] => H+ [cytosol] + Spermidine [periplasm]
   Genes: sugE [WP_004862723_1] and F960_RS13620 [WP_004866099_1]

166. Succinate transport via proton symport (2 H) (periplasm)
   2 H+ [periplasm] + Succinate [periplasm] => 2 H+ [cytosol] + Succinate [cytosol]
   Genes: F960_RS07430 [WP_004861588_1] or F960_RS07565 [WP_020846764_1]

167. Sucrose transport via PEP:Pyr  (periplasm)
   Phosphoenolpyruvate [cytosol] + Sucrose [periplasm] => Pyruvate [cytosol] + Sucrose 6-phosphate [cytosol]

168. Sulfoacetate transport via ABC system (periplasm)
   ATP [cytosol] + H2O [cytosol] + Sulfoacetate [periplasm] => ADP [cytosol] + H+ [cytosol] + Phosphate [cytosol] + Sulfoacetate [cytosol]
   Genes: WP_004858635.1 and ssuC [WP_004858641_1] and F960_RS04230 [WP_004858643_1]

169. T4HCINNM transport via diffusion  periplasm
   Trans 4 Hydroxycinnamate [periplasm] <=> Trans 4 Hydroxycinnamate [cytosol]

170. D Tartrate facilitated transport periplasm
   D-tartrate [periplasm] <=> D-tartrate [cytosol]

171. Taurine transport via ABC system (periplasm), EC 3.6.3.36
   ATP [cytosol] + H2O [cytosol] + Taurine [periplasm] => ADP [cytosol] + H+ [cytosol] + Phosphate [cytosol] + Taurine [cytosol]
   Genes: (F960_RS04210 [WP_004858632_1] and ssuC [WP_004858641_1] and F960_RS04230 [WP_004858643_1]) or (F960_RS14600 [WP_004866592_1] and F960_RS16810 [WP_004867862_1] and tauA [WP_004871594_1]) or (tauC [WP_004871588_1] and tauB [WP_004871592_1] and tauA [WP_004871594_1])

172. Thiamine transport via ABC system (periplasm)
   ATP [cytosol] + H2O [cytosol] + Thiamin [periplasm] => ADP [cytosol] + H+ [cytosol] + Phosphate [cytosol] + Thiamin [cytosol]

173. Thymidine transport in via proton symport (periplasm)
   H+ [periplasm] + Thymidine [periplasm] <=> H+ [cytosol] + Thymidine [cytosol]

174. Toluene transport via diffusion
   Toluene [periplasm] <=> Toluene [cytosol]

175. Trehalose transport via PEP:Pyr PTS (periplasm), EC 2.7.1.69
   Phosphoenolpyruvate [cytosol] + Trehalose [periplasm] => Pyruvate [cytosol] + Alpha,alpha'-Trehalose 6-phosphate [cytosol]

176. L-tryptophan reversible transport via proton symport (periplasm)
   H+ [periplasm] + L-Tryptophan [periplasm] <=> H+ [cytosol] + L-Tryptophan [cytosol]
   Genes: F960_RS07120 [WP_004861429_1] or yddG [WP_004869424_1]

177. L-tyrosine reversible transport via proton symport (periplasm)
   H+ [periplasm] + L-Tyrosine [periplasm] <=> H+ [cytosol] + L-Tyrosine [cytosol]
   Genes: F960_RS02375 [WP_004856989_1] or F960_RS02720 [WP_004857181_1] or F960_RS07120 [WP_004861429_1] or yddG [WP_004869424_1]

178. UHBZ1t LPAREN pp RPAREN
   H+ [periplasm] + 4-Hydroxybenzoate [periplasm] <=> 4-Hydroxybenzoate [cytosol] + H+ [cytosol]
   Genes: pcaK [WP_004865278_1]

179. Uracil transport in via proton symport (periplasm)
   H+ [periplasm] + Uracil [periplasm] => H+ [cytosol] + Uracil [cytosol]
   Genes: F960_RS19970 [WP_004870275_1]

180. L-valine reversible transport via proton symport (periplasm)
   H+ [periplasm] + L-Valine [periplasm] <=> H+ [cytosol] + L-Valine [cytosol]
   Genes: brnQ [WP_004865919_1] or (WP_004861282.1 and ygaH [WP_004861285_1])

181. Xanthine transport in via proton symport (periplasm)
   H+ [periplasm] + Xanthine [periplasm] => H+ [cytosol] + Xanthine [cytosol]
   Genes: F960_RS00595 [WP_004854779_1]

182. Xanthosine transport via proton symport (periplasm)
   H+ [periplasm] + Xanthosine [periplasm] <=> H+ [cytosol] + Xanthosine [cytosol]

183. Arsenate reversible transport via symport (periplasm)
   H+ [periplasm] + Arsenate [periplasm] <=> Arsenate [cytosol] + H+ [cytosol]

184. Arsenate transporter via sodium antiport (periplasm)
   Arsenate [cytosol] + Sodium [periplasm] => Sodium [cytosol] + Arsenate [periplasm]
   Genes: arsB [WP_004859442_1]

185. Cadmium (Cd+2) transport out via proton antiport (periplasm)
   Cadmium [cytosol] + H+ [periplasm] + Potassium [periplasm] => H+ [cytosol] + Potassium [cytosol] + Cadmium [periplasm]
   Genes: (F960_RS08830 [WP_004862864_1] and F960_RS18980 [WP_004869879_1] and F960_RS18985 [WP_004869880_1] and WP_004869882.1) or (F960_RS18975 [WP_004869877_1] and F960_RS18980 [WP_004869879_1] and F960_RS18985 [WP_004869880_1] and WP_004869882.1)

186. Ammonium transport out via K+ antiport (periplasm)
   Potassium [cytosol] + Ammonium [periplasm] => Ammonium [cytosol] + Potassium [periplasm]
   Genes: F960_RS02560 [WP_004857092_1]

187. Cobalt transport out via proton antiporter (periplasm)
   Co2+ [cytosol] + H+ [periplasm] + Potassium [periplasm] => H+ [cytosol] + Potassium [cytosol] + Co2+ [periplasm]
   Genes: (F960_RS08830 [WP_004862864_1] and F960_RS18980 [WP_004869879_1] and F960_RS18985 [WP_004869880_1] and WP_004869882.1) or (F960_RS18975 [WP_004869877_1] and F960_RS18980 [WP_004869879_1] and F960_RS18985 [WP_004869880_1] and WP_004869882.1)

188. Iron(II) transport out via antiport (periplasm)
   Fe2+ [cytosol] + H+ [periplasm] + Potassium [periplasm] => H+ [cytosol] + Potassium [cytosol] + Fe2+ [periplasm]
   Genes: (F960_RS08830 [WP_004862864_1] and F960_RS18980 [WP_004869879_1] and F960_RS18985 [WP_004869880_1] and WP_004869882.1) or (F960_RS18975 [WP_004869877_1] and F960_RS18980 [WP_004869879_1] and F960_RS18985 [WP_004869880_1] and WP_004869882.1)

189. Iron (II) transport via ABC system (GTP) (periplasm)
   GTP [cytosol] + H2O [cytosol] + Fe2+ [periplasm] => Fe2+ [cytosol] + GDP [cytosol] + H+ [cytosol] + Phosphate [cytosol]
   Genes: WP_004864111.1

190. Nickel transport out via antiport (periplasm)
   Nickel [cytosol] + H+ [periplasm] + Potassium [periplasm] => H+ [cytosol] + Potassium [cytosol] + Nickel [periplasm]
   Genes: (F960_RS08830 [WP_004862864_1] and F960_RS18980 [WP_004869879_1] and F960_RS18985 [WP_004869880_1] and WP_004869882.1) or (F960_RS18975 [WP_004869877_1] and F960_RS18980 [WP_004869879_1] and F960_RS18985 [WP_004869880_1] and WP_004869882.1)

191. Zinc transport out via antiport (periplasm)
   Zinc [cytosol] + H+ [periplasm] + Potassium [periplasm] => H+ [cytosol] + Potassium [cytosol] + Zinc [periplasm]
   Genes: (F960_RS08830 [WP_004862864_1] and F960_RS18980 [WP_004869879_1] and F960_RS18985 [WP_004869880_1] and WP_004869882.1) or (F960_RS18975 [WP_004869877_1] and F960_RS18980 [WP_004869879_1] and F960_RS18985 [WP_004869880_1] and WP_004869882.1)

192. L-lysine transport in via proton symport (periplasm)
   H+ [periplasm] + L-Lysine [periplasm] => H+ [cytosol] + L-Lysine [cytosol]
   Genes: F960_RS00605 [WP_004854783_1]

193. L-lysine transport out via proton antiport (cytoplasm to periplasm)
   L-Lysine [cytosol] + H+ [periplasm] => H+ [cytosol] + L-Lysine [periplasm]
   Genes: F960_RS07250 [WP_004861502_1] or F960_RS18760 [WP_004869801_1]

194. Melibiose transport in via symport (periplasm)
   H+ [periplasm] + Melibiose [periplasm] => H+ [cytosol] + Melibiose [cytosol]

195. Melibiose transport in via antiport (periplasm)
   Melibiose [cytosol] + H+ [periplasm] => H+ [cytosol] + Melibiose [periplasm]
   Genes: F960_RS21120 [WP_004871717_1]

196. L-threonine efflux transport via proton antiport (periplasm)
   L-Threonine [cytosol] + H+ [periplasm] => H+ [cytosol] + L-Threonine [periplasm]
   Genes: F960_RS08710 [WP_004862784_1] or F960_RS16490 [WP_004867719_1]

197. L-threonine  via sodium symport (periplasm)
   Sodium [periplasm] + L-Threonine [periplasm] => Sodium [cytosol] + L-Threonine [cytosol]
   Genes: sstT [WP_004865573_1]